Mureine biosynthesis in Lawsonia intracellularis N343

Genome GCF_000331715.1 (Thermodesulfobacteriota); 11 of 11 orthologous groups present.

- MurA, UDP-N-acetylglucosamine enolpyruvyl transferase (COG0766; EC 2.5.1.7): LAW_RS04570 (WP_011526921.1, 416 aa)
  phosphoenolpyruvate + UDP-N-acetyl-alpha-D-glucosamine = UDP-N-acetyl-3-O-(1-carboxyvinyl)-alpha-D-glucosamine + phosphate
- MurB, UDP-N-acetylmuramate dehydrogenase (COG0812; 1.3.1.98): LAW_RS06050 (WP_011527189.1, 296 aa)
  UDP-N-acetyl-alpha-D-muramate + NADP(+) = UDP-N-acetyl-3-O-(1-carboxyvinyl)-alpha-D-glucosamine + NADPH + H(+)
- MurC, UDP-N-acetylmuramate-alanine ligase (COG0773; EC 6.3.2.8): LAW_RS06045 (WP_011527188.1, 453 aa)
  UDP-N-acetyl-alpha-D-muramate + L-alanine + ATP = UDP-N-acetyl-alpha-D-muramoyl-L-alanine + ADP + phosphate + H(+)
- MurD, UDP-N-acetylmuramoylalanine-D-glutamate ligase (COG0771; EC 6.3.2.9): LAW_RS06030 (WP_011527185.1, 440 aa)
  UDP-N-acetyl-alpha-D-muramoyl-L-alanine + D-glutamate + ATP = UDP-N-acetyl-alpha-D-muramoyl-L-alanyl-D-glutamate + ADP + phosphate + H(+)
- MurE, UDP-N-acetylmuramyl tripeptide synthase (COG0769; EC 6.3.2.13): LAW_RS06015 (WP_011527182.1, 482 aa)
  UDP-N-acetyl-alpha-D-muramoyl-L-alanyl-D-glutamate + meso-2,6-diaminopimelate + ATP = UDP-N-acetyl-alpha-D-muramoyl-L-alanyl-gamma-D-glutamyl-meso-2,6-diaminopimelate + ADP + phosphate + H(+)
- MurF, UDP-N-acetylmuramyl pentapeptide synthase (COG0770; EC 6.3.2.10): LAW_RS06020 (WP_011527183.1, 464 aa)
  UDP-N-acetyl-alpha-D-muramoyl-L-alanyl-gamma-D-glutamyl-L-lysine + D-alanyl-D-alanine + ATP = UDP-N-acetyl-alpha-D-muramoyl-L-alanyl-gamma-D-glutamyl-L-lysyl-D-alanyl-D-alanine + ADP + phosphate + H(+)
- Rfe, UDP-N-acetylmuramyl pentapeptide phosphotransferase/UDP-N-acetylglucosamine-1-phosphate transferase (COG0472; EC 2.7.8.13): LAW_RS06025 (WP_011527184.1, 358 aa)
  UDP-N-acetyl-alpha-D-muramoyl-L-alanyl-gamma-D-glutamyl-L-lysyl-D-alanyl-D-alanine + di-trans,octa-cis-undecaprenyl phosphate = Mur2Ac(oyl-L-Ala-gamma-D-Glu-L-Lys-D-Ala-D-Ala)-di-trans,octa-cis-undecaprenyl diphosphate + UMP
- MurG, UDP-N-acetylglucosamine:LPS N-acetylglucosamine transferase (COG0707; EC 2.4.1.227): LAW_RS06040 (WP_011527187.1, 363 aa)
  Mur2Ac(oyl-L-Ala-gamma-D-Glu-L-Lys-D-Ala-D-Ala)-di-trans,octa-cis-undecaprenyl diphosphate + UDP-N-acetyl-alpha-D-glucosamine = beta-D-GlcNAc-(1->4)-Mur2Ac(oyl-L-Ala-gamma-D-Glu-L-Lys-D-Ala-D-Ala)-di-trans,octa-cis-undecaprenyl diphosphate + UDP + H(+)
- MurI, Glutamate racemase (COG0796; EC 5.1.1.3): LAW_RS04730 (WP_011526950.1, 286 aa)
  L-glutamate = D-glutamate
- DdlA, D-alanine-D-alanine ligase (COG1181; EC 6.3.2.4): LAW_RS03735 (WP_011526765.1, 302 aa)
  2 D-alanine + ATP = D-alanyl-D-alanine + ADP + phosphate + H(+)
- Alr, Alanine racemase (COG0787; EC 5.1.1.1): LAW_RS00175 (WP_011526117.1, 380 aa)
  L-alanine = D-alanine
